Organism: Flavobacterium zepuense. Proteins placed by automatic annotation (unreviewed entries).

Sub-pathway: heme O from protoheme
Step 1 of 1: heme o synthase (EC 2.5.1.141). Genes: cyoE (FMM05_03730, A0A552V7S3)
  heme b + (2E,6E)-farnesyl diphosphate + H2O = Fe(II)-heme o + diphosphate [RHEA:28070]

Pathway: heme O biosynthesis (porphyrin-containing compound metabolism) in Flavobacterium zepuense.
